# Biosynthesis of various plant secondary metabolites - Streptomyces violaceusniger
KEGG pathway svl00999
Organism: Streptomyces violaceusniger (Prokaryotes > Bacteria > Actinomycetota > Streptomyces)
The steps and any description are KEGG's general ones. This genome's genes are matched to them by orthology.
Class: Metabolism > Biosynthesis of other secondary metabolites

[Reactions]
- L-Methionine => S-Adenosyl-L-methionine. Orthophosphate + Diphosphate + S-Adenosyl-L-methionine <=> ATP + L-Methionine + H2O (R00177, EC 2.5.1.6). Catalysed by S-adenosylmethionine synthetase: Strvi_3074.
- cis-beta-D-Glucosyl-2-hydroxycinnamate => cis-2-Hydroxycinnamate. cis-beta-D-Glucosyl-2-hydroxycinnamate + H2O <=> cis-2-Hydroxycinnamate + D-Glucose (R04998, EC 3.2.1.21). Catalysed by beta-glucosidase: Strvi_2013, Strvi_3886, Strvi_5226, Strvi_4545, Strvi_7548, Strvi_3248; beta-glucosidase: Strvi_3868, Strvi_4546, Strvi_8137.
